# O-Antigen repeat unit biosynthesis - Spirosoma endbachense
KEGG pathway senf00542
Organism: Spirosoma endbachense (Prokaryotes > Bacteria > Bacteroidota > Spirosoma)
Genes are placed on KEGG's reference pathway by orthology. The organism may not use every step.
Class: Metabolism > Glycan biosynthesis and metabolism

## Genes
  GJR95_34510: undecaprenyl/decaprenyl-phosphate alpha-N-acetylglucosaminyl 1-phosphate transferase [K02851; EC 2.7.8.33, 2.7.8.35]
